Membrane Lipid Metabolism in Bifidobacterium callitrichos DSM 23973
Subsystem of EMBL GEMs Bifidobacterium callitrichos DSM 23973, a genome-scale metabolic model of Bifidobacterium callitrichos DSM 23973. It holds 3 reactions.
The model file names no subsystems; reactions are grouped by the subsystem or pathway that their identifiers have in BiGG, VMH, KEGG or MetaCyc, so a group may be only a fragment of its pathway.

1. Acetyl-CoA C-acyltransferase (decanoyl-CoA) (r) (ACACT5r), EC 2.3.1.9
   3-Oxododecanoyl-CoA + CoA -> Acetyl-CoA + Decanoyl-CoA (n-C10:0CoA)  (cytosol)

2. Acetyl-CoA carboxylase (ACCOAC), EC 6.4.1.2
   Acetyl-CoA + ATP + Bicarbonate -> ADP + H+ + Malonyl-CoA + Phosphate  (cytosol)

3. Malonyl-CoA-ACP transacylase (MCOATA), EC 2.3.1.86
   Acyl carrier protein + Malonyl-CoA <-> CoA + Malonyl-[acyl-carrier protein]  (cytosol)